Organism: Sakesphorus luctuosus. Proteins placed by automatic annotation (unreviewed entries).

Member: alpha-1,3-mannosyl-glycoprotein 2-beta-N-acetylglucosaminyltransferase (EC 2.4.1.101). Genes: Mgat1 (SAKLUC_R15121, A0A7K8Y5C2)
  N(4)-(alpha-D-Man-(1->3)-[alpha-D-Man-(1->3)-[alpha-D-Man-(1->6)]-alpha-D-Man-(1->6)]-beta-D-Man-(1->4)-beta-D-GlcNAc-(1->4)-beta-D-GlcNAc)-L-asparaginyl-[protein] (N-glucan mannose isomer 5A1,2) + UDP-N-acetyl-alpha-D-glucosamine = N(4)-{beta-D-GlcNAc-(1->2)-alpha-D-Man-(1->3)-[alpha-D-Man-(1->3)-[alpha-D-Man-(1->6)]-alpha-D-Man-(1->6)]-beta-D-Man-(1->4)-beta-D-GlcNAc-(1->4)-beta-D-GlcNAc}-L-asparaginyl-[protein] + UDP + H(+) [RHEA:11456]
Member: alpha-1,6-mannosyl-glycoprotein 2-beta-N-acetylglucosaminyltransferase (EC 2.4.1.143). Genes: Mgat2 (SAKLUC_R15172, A0A7K8Z2B6)
  an N(4)-{beta-D-GlcNAc-(1->2)-alpha-D-Man-(1->3)-[alpha-D-Man-(1->6)]-beta-D-Man-(1->4)-beta-D-GlcNAc-(1->4)-beta-D-GlcNAc}-L-asparaginyl-[protein] + UDP-N-acetyl-alpha-D-glucosamine = N(4)-{beta-D-GlcNAc-(1->2)-alpha-D-Man-(1->3)-[beta-D-GlcNAc-(1->2)-alpha-D-Man-(1->6)]-beta-D-Man-(1->4)-beta-D-GlcNAc-(1->4)-beta-D-GlcNAc}-L-asparaginyl-[protein] + UDP + H(+) [RHEA:12941]
Member: dolichyldiphosphatase (EC 3.6.1.43). Genes: Dolpp1 (SAKLUC_R09694, A0A7K8YZH4)
  a di-trans,poly-cis-dolichyl diphosphate + H2O = a di-trans,poly-cis-dolichyl phosphate + phosphate + H(+) [RHEA:14385]
Member: xylosylprotein 4-beta-galactosyltransferase (EC 2.4.1.133). Genes: B4galt7 (SAKLUC_R09561, A0A7K8Y7D3)
  3-O-(beta-D-xylosyl)-L-seryl-[protein] + UDP-alpha-D-galactose = 3-O-(beta-D-galactosyl-(1->4)-beta-D-xylosyl)-L-seryl-[protein] + UDP + H(+) [RHEA:15297]
Member: N-acetylgalactosaminide beta-1,3-galactosyltransferase (EC 2.4.1.122). Genes: C1galt1 (SAKLUC_R09340, A0A7K8YBD8)
  an N-acetyl-alpha-D-galactosaminyl derivative + UDP-alpha-D-galactose = a beta-D-galactosyl-(1->3)-N-acetyl-alpha-D-galactosaminyl derivative + UDP + H(+) [RHEA:15621]
Member: glucuronosyl-N-acetylglucosaminyl-proteoglycan 4-alpha-N-acetylglucosaminyltransferase (EC 2.4.1.224). Genes: Ext1c (SAKLUC_R03265, A0A7K8YF63)
  3-O-{[(1->4)-beta-D-GlcA-(1->4)-alpha-D-GlcNAc](n)-(1->4)-beta-D-GlcA-(1->3)-beta-D-Gal-(1->3)-beta-D-Gal-(1->4)-beta-D-Xyl}-L-seryl-[protein] + UDP-N-acetyl-alpha-D-glucosamine = 3-O-{alpha-D-GlcNAc-[(1->4)-beta-D-GlcA-(1->4)-alpha-D-GlcNAc](n)-(1->4)-beta-D-GlcA-(1->3)-beta-D-Gal-(1->3)-beta-D-Gal-(1->4)-beta-D-Xyl}-L-seryl-[protein] + UDP + H(+) [RHEA:16213]
Member: alpha-1,6-mannosyl-glycoprotein 6-beta-N-acetylglucosaminyltransferase (EC 2.4.1.155). Genes: Mgat5b (SAKLUC_R09442, A0A7K8YBS7), Mgat5 (SAKLUC_R14556, A0A7K8YI72)
  N(4)-{beta-D-GlcNAc-(1->2)-[beta-D-GlcNAc-(1->4)]-alpha-D-Man-(1->3)-[beta-D-GlcNAc-(1->2)-alpha-D-Man-(1->6)]-beta-D-Man-(1->4)-beta-D-GlcNAc-(1->4)-beta-D-GlcNAc}-L-asparaginyl-[protein] + UDP-N-acetyl-alpha-D-glucosamine = N(4)-{beta-D-GlcNAc-(1->2)-[beta-D-GlcNAc-(1->4)]-alpha-D-Man-(1->3)-[beta-D-GlcNAc-(1->2)-[beta-D-GlcNAc-(1->6)]-alpha-D-Man-(1->6)]-beta-D-Man-(1->4)-beta-D-GlcNAc-(1->4)-beta-D-GlcNAc}-L-asparaginyl-[protein] + UDP + H(+) [RHEA:16921]
Member: dolichyl-phosphate-mannose--protein mannosyltransferase (EC 2.4.1.109). Genes: Pomt1 (SAKLUC_R10565, A0A7K8Y772)
  a di-trans,poly-cis-dolichyl beta-D-mannosyl phosphate + L-seryl-[protein] = 3-O-(alpha-D-mannosyl)-L-seryl-[protein] + a di-trans,poly-cis-dolichyl phosphate + H(+) [RHEA:17377]
  a di-trans,poly-cis-dolichyl beta-D-mannosyl phosphate + L-threonyl-[protein] = 3-O-(alpha-D-mannosyl)-L-threonyl-[protein] + a di-trans,poly-cis-dolichyl phosphate + H(+) [RHEA:53396]
Member: N-acetyllactosamine synthase (EC 2.4.1.90). Genes: B4galt4 (SAKLUC_R12548, A0A7K8YLZ8), B4galt1 (SAKLUC_R01205, A0A7K8Z0N6), B4galt2 (SAKLUC_R11160, A0A7K8Z200)
  N-acetyl-D-glucosamine + UDP-alpha-D-galactose = beta-D-galactosyl-(1->4)-N-acetyl-D-glucosamine + UDP + H(+) [RHEA:17745]
Member: dolichyl-phosphate beta-D-mannosyltransferase (EC 2.4.1.83). Genes: Dpm1 (SAKLUC_R00718, A0A7K8YSE2)
  a di-trans,poly-cis-dolichyl phosphate + GDP-alpha-D-mannose = a di-trans,poly-cis-dolichyl beta-D-mannosyl phosphate + GDP [RHEA:21184]
Member: dolichyl-diphosphooligosaccharide--protein glycotransferase (EC 2.4.99.18). Genes: Stt3a (SAKLUC_R02433, A0A7K8YG05), Stt3b (SAKLUC_R02171, A0A7K8YH81)
  a di-trans,poly-cis-dolichyl diphosphooligosaccharide + L-asparaginyl-[protein] = N(4)-(oligosaccharide-(1->4)-N-acetyl-beta-D-glucosaminyl-(1->4)-N-acetyl-beta-D-glucosaminyl)-L-asparaginyl-[protein] + a di-trans,poly-cis-dolichyl diphosphate + H(+) [RHEA:22980]
Member: galactosylgalactosylxylosylprotein 3-beta-glucuronosyltransferase (EC 2.4.1.135). Genes: B3gat1_1 (SAKLUC_R12784, A0A7K8YN77), B3gat1_0 (SAKLUC_R01938, A0A7K8YNL8), B3gat2 (SAKLUC_R00947, A0A7K8YQ25)
  3-O-(beta-D-galactosyl-(1->3)-beta-D-galactosyl-(1->4)-beta-D-xylosyl)-L-seryl-[protein] + UDP-alpha-D-glucuronate = 3-O-(beta-D-GlcA-(1->3)-beta-D-Gal-(1->3)-beta-D-Gal-(1->4)-beta-D-Xyl)-L-seryl-[protein] + UDP + H(+) [RHEA:24168]
Member: GDP-Man:Man1GlcNAc2-PP-dolichol alpha-1,3-mannosyltransferase (EC 2.4.1.132); GDP-Man:Man2GlcNAc2-PP-dolichol alpha-1,6-mannosyltransferase (EC 2.4.1.257). Genes: Alg2 (SAKLUC_R09922, A0A7K8Y8K2)
  a beta-D-Man-(1->4)-beta-D-GlcNAc-(1->4)-alpha-D-GlcNAc-diphospho-di-trans,poly-cis-dolichol + GDP-alpha-D-mannose = an alpha-D-Man-(1->3)-beta-D-Man-(1->4)-beta-D-GlcNAc-(1->4)-alpha-D-GlcNAc-diphospho-di-trans,poly-cis-dolichol + GDP + H(+) [RHEA:29515]
  an alpha-D-Man-(1->3)-beta-D-Man-(1->4)-beta-D-GlcNAc-(1->4)-alpha-D-GlcNAc-diphospho-di-trans,poly-cis-dolichol + GDP-alpha-D-mannose = an alpha-D-Man-(1->3)-[alpha-D-Man-(1->6)]-beta-D-Man-(1->4)-beta-D-GlcNAc-(1->4)-alpha-D-GlcNAc-diphospho-di-trans,poly-cis-dolichol + GDP + H(+) [RHEA:29519]
Member: GDP-Man:Man3GlcNAc2-PP-dolichol alpha-1,2-mannosyltransferase (EC 2.4.1.131). Genes: Alg11 (SAKLUC_R09260, A0A7K8Z056)
  an alpha-D-Man-(1->3)-[alpha-D-Man-(1->6)]-beta-D-Man-(1->4)-beta-D-GlcNAc-(1->4)-alpha-D-GlcNAc-diphospho-di-trans,poly-cis-dolichol + 2 GDP-alpha-D-mannose = an alpha-D-Man-(1->2)-alpha-D-Man-(1->2)-alpha-D-Man-(1->3)-[alpha-D-Man-(1->6)]-beta-D-Man-(1->4)-beta-D-GlcNAc-(1->4)-alpha-D-GlcNAc-diphospho-di-trans,poly-cis-dolichol + 2 GDP + 2 H(+) [RHEA:29523]
Member: dolichyl-P-Man:Man5GlcNAc2-PP-dolichol alpha-1,3-mannosyltransferase (EC 2.4.1.258). Genes: Alg3 (SAKLUC_R11847, A0A7K8Z0K4)
  an alpha-D-Man-(1->2)-alpha-D-Man-(1->2)-alpha-D-Man-(1->3)-[alpha-D-Man-(1->6)]-beta-D-Man-(1->4)-beta-D-GlcNAc-(1->4)-alpha-D-GlcNAc-diphospho-di-trans,poly-cis-dolichol + a di-trans,poly-cis-dolichyl beta-D-mannosyl phosphate = an alpha-D-Man-(1->2)-alpha-D-Man-(1->2)-alpha-D-Man-(1->3)-[alpha-D-Man-(1->3)-alpha-D-Man-(1->6)]-beta-D-Man-(1->4)-beta-D-GlcNAc-(1->4)-alpha-D-GlcNAc-diphospho-di-trans,poly-cis-dolichol + a di-trans,poly-cis-dolichyl phosphate + H(+) [RHEA:29527]
Member: dolichyl-P-Man:Man7GlcNAc2-PP-dolichol alpha-1,6-mannosyltransferase (EC 2.4.1.260). Genes: Alg12 (SAKLUC_R02675, A0A7K8YRH4)
  an alpha-D-Man-(1->2)-alpha-D-Man-(1->2)-alpha-D-Man-(1->3)-[alpha-D-Man-(1->2)-alpha-D-Man-(1->3)-alpha-D-Man-(1->6)]-beta-D-Man-(1->4)-beta-D-GlcNAc-(1->4)-alpha-D-GlcNAc-diphospho-di-trans,poly-cis-dolichol + a di-trans,poly-cis-dolichyl beta-D-mannosyl phosphate = an alpha-D-Man-(1->2)-alpha-D-Man-(1->2)-alpha-D-Man-(1->3)-[alpha-D-Man-(1->2)-alpha-D-Man-(1->3)-[alpha-D-Man-(1->6)]-alpha-D-Man-(1->6)]-beta-D-Man-(1->4)-beta-D-GlcNAc-(1->4)-alpha-D-GlcNAc-diphospho-di-trans,poly-cis-dolichol + a di-trans,poly-cis-dolichyl phosphate + H(+) [RHEA:29535]
Member: dolichyl-P-Glc:Man9GlcNAc2-PP-dolichol alpha-1,3-glucosyltransferase (EC 2.4.1.267). Genes: Alg6 (SAKLUC_R08265, A0A7K8YAS4)
  an alpha-D-Man-(1->2)-alpha-D-Man-(1->2)-alpha-D-Man-(1->3)-[alpha-D-Man-(1->2)-alpha-D-Man-(1->3)-[alpha-D-Man-(1->2)-alpha-D-Man-(1->6)]-alpha-D-Man-(1->6)]-beta-D-Man-(1->4)-beta-D-GlcNAc-(1->4)-alpha-D-GlcNAc-diphospho-di-trans,poly-cis-dolichol + a di-trans,poly-cis-dolichyl beta-D-glucosyl phosphate = an alpha-D-Glc-(1->3)-alpha-D-Man-(1->2)-alpha-D-Man-(1->2)-alpha-D-Man-(1->3)-[alpha-D-Man-(1->2)-alpha-D-Man-(1->3)-[alpha-D-Man-(1->2)-alpha-D-Man-(1->6)]-alpha-D-Man-(1->6)]-beta-D-Man-(1->4)-beta-D-GlcNAc-(1->4)-alpha-D-GlcNAc-diphospho-di-trans,poly-cis-dolichol + a di-trans,poly-cis-dolichyl phosphate + H(+) [RHEA:30635]
Member: glucosylceramide beta-1,4-galactosyltransferase (EC 2.4.1.274). Genes: B4galt6 (SAKLUC_R11490, A0A7K8YHC0), B4galt5 (SAKLUC_R07957, A0A7K8Z0W3)
  a beta-D-glucosyl-(1<->1')-N-acylsphing-4-enine + UDP-alpha-D-galactose = a beta-D-Gal-(1->4)-beta-D-Glc-(1<->1)-Cer(d18:1(4E)) + UDP + H(+) [RHEA:31495]
Member: protein O-mannose beta-1,4-N-acetylglucosaminyltransferase (EC 2.4.1.312). Genes: Pomgnt2 (SAKLUC_R00936, A0A7K8YFR8)
  3-O-(alpha-D-mannosyl)-L-threonyl-[protein] + UDP-N-acetyl-alpha-D-glucosamine = 3-O-(N-acetyl-beta-D-glucosaminyl-(1->4)-alpha-D-mannosyl)-L-threonyl-[protein] + UDP + H(+) [RHEA:37663]
Member: polypeptide N-acetylgalactosaminyltransferase (EC 2.4.1.41). Genes: Galnt3 (SAKLUC_R02313, A0A7K8YCP1), Galnt16 (SAKLUC_R06438, A0A7K8YDW4), Galnt2 (SAKLUC_R02342, A0A7K8YFA9), Galnt14 (SAKLUC_R00320, A0A7K8YFV0), Galnt11 (SAKLUC_R14219, A0A7K8YKZ9), Galnt10 (SAKLUC_R07441, A0A7K8YWM3), Galnt7 (SAKLUC_R10069, A0A7K8Z666), Galntl6 (SAKLUC_R10067, A0A7K8Z7N4)
  L-threonyl-[protein] + UDP-N-acetyl-alpha-D-galactosamine = a 3-O-[N-acetyl-alpha-D-galactosaminyl]-L-threonyl-[protein] + UDP + H(+) [RHEA:52424]
  L-seryl-[protein] + UDP-N-acetyl-alpha-D-galactosamine = a 3-O-[N-acetyl-alpha-D-galactosaminyl]-L-seryl-[protein] + UDP + H(+) [RHEA:23956]
Member: ditrans,polycis-polyprenyl diphosphate synthase [(2E,6E)-farnesyl diphosphate specific] (EC 2.5.1.87). Genes: Nus1 (SAKLUC_R11338, A0A7K8YU20)
  n isopentenyl diphosphate + (2E,6E)-farnesyl diphosphate = a di-trans,poly-cis-polyprenyl diphosphate + n diphosphate [RHEA:53008]
Member. Genes: Pomgnt1 (SAKLUC_R13544, A0A7K8Y6E9)
  3-O-(alpha-D-mannosyl)-L-threonyl-[protein] + UDP-N-acetyl-alpha-D-glucosamine = 3-O-(N-acetyl-beta-D-glucosaminyl-(1->2)-alpha-D-mannosyl)-L-threonyl-[protein] + UDP + H(+) [RHEA:54128]
Member. Genes: Fut7 (SAKLUC_R08420, A0A7K8YW09)
  an N-acetyl-alpha-neuraminyl-(2->3)-beta-D-galactosyl-(1->4)-N-acetyl-beta-D-glucosaminyl derivative + GDP-beta-L-fucose = an alpha-Neu5Ac-(2->3)-beta-D-Gal-(1->4)-[alpha-L-Fuc-(1->3)]-beta-D-GlcNAc derivative + GDP + H(+) [RHEA:56076]
Member: 4-galactosyl-N-acetylglucosaminide 3-alpha-L-fucosyltransferase (EC 2.4.1.152). Genes: Fut9 (SAKLUC_R15009, A0A7K8YI00)
  an N-acetyl-alpha-neuraminyl-(2->3)-beta-D-galactosyl-(1->4)-N-acetyl-beta-D-glucosaminyl derivative + GDP-beta-L-fucose = an alpha-Neu5Ac-(2->3)-beta-D-Gal-(1->4)-[alpha-L-Fuc-(1->3)]-beta-D-GlcNAc derivative + GDP + H(+) [RHEA:56076]
  a beta-D-galactosyl-(1->4)-N-acetyl-beta-D-glucosaminyl derivative + GDP-beta-L-fucose = a beta-D-galactosyl-(1->4)-[alpha-L-fucosyl-(1->3)]-N-acetyl-beta-D-glucosaminyl derivative + GDP + H(+) [RHEA:14257]
  a neolactoside nLc4Cer + GDP-beta-L-fucose = a neolactoside III(3)-alpha-Fuc-nLc4Cer + GDP + H(+) [RHEA:48376]
  an alpha-Neu5Ac-(2->3)-beta-D-Gal-(1->4)-beta-D-GlcNAc-(1->3)-beta-D-Gal-(1->4)-beta-D-GlcNAc derivative + GDP-beta-L-fucose = an alpha-Neu5Ac-(2->3)-beta-D-Gal-(1->4)-beta-D-GlcNAc-(1->3)-beta-D-Gal-(1->4)-[alpha-L-Fuc-(1->3)]-beta-D-GlcNAc derivative + GDP + H(+) [RHEA:68044]
  alpha-N-glycoloylneuraminosyl-(2->3)-beta-D-galactosyl-(1->4)-N-acetyl-beta-D-glucosaminyl-(1->3)-beta-D-galactosyl-(1->4)-N-acetyl-beta-D-glucosaminyl-(1->3)-beta-D-galactosyl-(1->4)-beta-D-glucosyl-(1<->1')-ceramide + GDP-beta-L-fucose = alpha-N-glycoloylneuraminosyl-(2->3)-beta-D-galactosyl-(1->4)-N-acetyl-beta-D-glucosaminyl-(1->3)-beta-D-galactosyl-(1->4)-[alpha-L-fucosyl-(1->3)]-N-acetyl-beta-D-glucosaminyl-(1->3)-beta-D-galactosyl-(1->4)-beta-D-glucosyl-(1<->1')-ceramide + GDP + H(+) [RHEA:48388]
  an alpha-L-Fuc-(1->2)-beta-D-Gal-(1->4)-beta-D-GlcNAc derivative + GDP-beta-L-fucose = an alpha-L-Fuc-(1->2)-beta-D-Gal-(1->4)-[alpha-L-Fuc-(1->3)]-beta-D-GlcNAc derivative + GDP + H(+) [RHEA:77191]
  alpha-D-galactosyl-(1->3)-beta-D-galactosyl-(1->4)-N-acetyl-beta-D-glucosaminyl-(1->3)-beta-D-galactosyl-(1->4)-beta-D-glucosyl-(1<->1')-ceramide + GDP-beta-L-fucose = a neolactoside IV(3)-alpha-Gal,III(3)-alpha-Fuc-nLc4Cer + GDP + H(+) [RHEA:48380]
  beta-D-Gal-(1->4)-beta-D-GlcNAc-(1->3)-beta-D-Gal-(1->4)-D-Glc + GDP-beta-L-fucose = beta-D-Gal-(1->4)-[alpha-L-Fuc-(1->3)]-beta-D-GlcNAc-(1->3)-beta-D-Gal-(1->4)-D-Glc + GDP + H(+) [RHEA:77187]
Member: 4-galactosyl-N-acetylglucosaminide 3-alpha-L-fucosyltransferase (EC 2.4.1.152). Genes: Fut4 (SAKLUC_R15053, A0A7K8YES1)
  an N-acetyl-alpha-neuraminyl-(2->3)-beta-D-galactosyl-(1->4)-N-acetyl-beta-D-glucosaminyl derivative + GDP-beta-L-fucose = an alpha-Neu5Ac-(2->3)-beta-D-Gal-(1->4)-[alpha-L-Fuc-(1->3)]-beta-D-GlcNAc derivative + GDP + H(+) [RHEA:56076]
  a beta-D-galactosyl-(1->4)-N-acetyl-beta-D-glucosaminyl derivative + GDP-beta-L-fucose = a beta-D-galactosyl-(1->4)-[alpha-L-fucosyl-(1->3)]-N-acetyl-beta-D-glucosaminyl derivative + GDP + H(+) [RHEA:14257]
  an alpha-Neu5Ac-(2->3)-beta-D-Gal-(1->4)-beta-D-GlcNAc-(1->3)-beta-D-Gal-(1->4)-beta-D-GlcNAc derivative + GDP-beta-L-fucose = an alpha-Neu5Ac-(2->3)-beta-D-Gal-(1->4)-beta-D-GlcNAc-(1->3)-beta-D-Gal-(1->4)-[alpha-L-Fuc-(1->3)]-beta-D-GlcNAc derivative + GDP + H(+) [RHEA:68044]
  an alpha-Neu5Ac-(2->3)-beta-D-Gal-(1->4)-beta-D-GlcNAc6S derivative + GDP-beta-L-fucose = an alpha-Neu5Ac-(2->3)-beta-D-Gal-(1->4)-[alpha-L-Fuc-(1->3)]-beta-D-GlcNAc6S derivative + GDP + H(+) [RHEA:62004]
Member. Genes: Uggt1 (SAKLUC_R13084, A0A7K8YCT1)
  N(4)-(alpha-D-Man-(1->2)-alpha-D-Man-(1->2)-alpha-D-Man-(1->3)-[alpha-D-Man-(1->2)-alpha-D-Man-(1->3)-[alpha-D-Man-(1->2)-alpha-D-Man-(1->6)]-alpha-D-Man-(1->6)]-beta-D-Man-(1->4)-beta-D-GlcNAc-(1->4)-beta-D-GlcNAc)-L-asparaginyl-[protein] (N-glucan mannose isomer 9A1,2,3B1,2,3) + UDP-alpha-D-glucose = N(4)-(alpha-D-Glc-(1->3)-alpha-D-Man-(1->2)-alpha-D-Man-(1->2)-alpha-D-Man-(1->3)-[alpha-D-Man-(1->2)-alpha-D-Man-(1->3)-[alpha-D-Man-(1->2)-alpha-D-Man-(1->6)]-alpha-D-Man-(1->6)]-beta-D-Man-(1->4)-beta-D-GlcNAc-(1->4)-beta-D-GlcNAc)-L-asparaginyl-[protein] + UDP + H(+) [RHEA:61304]
Member: peptide-O-fucosyltransferase (EC 2.4.1.221). Genes: Fut11 (SAKLUC_R10531, A0A7K8YR99)
  L-seryl-[protein] + GDP-beta-L-fucose = 3-O-(alpha-L-fucosyl)-L-seryl-[protein] + GDP + H(+) [RHEA:63644]
  L-threonyl-[protein] + GDP-beta-L-fucose = 3-O-(alpha-L-fucosyl)-L-threonyl-[protein] + GDP + H(+) [RHEA:70491]
Member: peptide-O-fucosyltransferase (EC 2.4.1.221). Genes: Pofut1 (SAKLUC_R01680, A0A7K8YDS0), Fut10 (SAKLUC_R08878, A0A7K8YPC5)
  L-threonyl-[protein] + GDP-beta-L-fucose = 3-O-(alpha-L-fucosyl)-L-threonyl-[protein] + GDP + H(+) [RHEA:70491]
  L-seryl-[protein] + GDP-beta-L-fucose = 3-O-(alpha-L-fucosyl)-L-seryl-[protein] + GDP + H(+) [RHEA:63644]
Member: polyprenal reductase (EC 1.3.1.94); 3-oxo-5alpha-steroid 4-dehydrogenase (NADP(+)) (EC 1.3.1.22). Genes: Srd5a3 (SAKLUC_R02599, A0A7K8YCW1)
  a di-trans,poly-cis-dolichal + NADP(+) = a di-trans,poly-cis-polyprenal + NADPH + H(+) [RHEA:80727]
  a 3-oxo-5alpha-steroid + NADP(+) = a 3-oxo-Delta(4)-steroid + NADPH + H(+) [RHEA:54384]
  17beta-hydroxy-5alpha-androstan-3-one + NADP(+) = testosterone + NADPH + H(+) [RHEA:50820]
  androst-4-ene-3,17-dione + NADPH + H(+) = 5alpha-androstan-3,17-dione + NADP(+) [RHEA:50816]
Other members. Genes: Galnt13 (SAKLUC_R12628, A0A7K8YCT2), Pomt2 (SAKLUC_R06987, A0A7K8YDR7), Tmtc2 (SAKLUC_R05730, A0A7K8YE40), Tmtc4 (SAKLUC_R05248, A0A7K8YJ85), B4galt3_1 (SAKLUC_R01937, A0A7K8YLD0), Galnt4 (SAKLUC_R14984, A0A7K8YPF6), Ext1 (SAKLUC_R10096, A0A7K8YSV8), Dpm3 (SAKLUC_R14976, A0A7K8YUG6), Tmtc3 (SAKLUC_R13366, A0A7K8YWW7), Alg8 (SAKLUC_R02344, A0A7K8YXG0), Galnt9 (SAKLUC_R14647, A0A7K8YY09), Ddost (SAKLUC_R02368, A0A7K8YYI0), Dpm2 (SAKLUC_R12490, A0A7K8YYN6), Alg9 (SAKLUC_R02193, A0A7K8Z0H8), Ostc (SAKLUC_R03488, A0A7K8Z2X6), Ogt (SAKLUC_R09217, A0A7K8Z3S8), Tmtc1 (SAKLUC_R07390, A0A7K8Z745), Rpn2 (SAKLUC_R13428, A0A7K8Z833), Magt1 (SAKLUC_R02766, A0A7K8Z868), Dad1 (SAKLUC_R10434, A0A7K8Z9L8), Galnt1 (SAKLUC_R09956, A0A7K8Z9T4), Rpn1 (SAKLUC_R00018, A0A7K8ZB13)

Pathway: protein glycosylation (protein modification) in Sakesphorus luctuosus.
